Organism: Gossypium hirsutum
Source: MapMan bin assignment (PLAZA 5.0)

(MT) plus-end-tracking (21):
Gohir.A01G217200, Gohir.A02G155100, Gohir.A03G065600, Gohir.A03G070800, Gohir.A03G104600, Gohir.A07G067600, Gohir.A08G115200, Gohir.A12G234000, Gohir.A13G021500, Gohir.A13G083100, Gohir.D01G205900, Gohir.D02G129800, Gohir.D03G025600, Gohir.D03G092100, Gohir.D03G097200, Gohir.D07G072200, Gohir.D08G135800, Gohir.D09G147700, Gohir.D12G233300, Gohir.D13G022100, Gohir.D13G083000

Factor (29):
Gohir.A07G225200, Gohir.A01G199900, Gohir.A11G249800, Gohir.D07G032200, Gohir.A06G098218, Gohir.A12G150600, Gohir.D11G313800, Gohir.D11G259700, Gohir.A03G121700, Gohir.D02G167000, Gohir.D13G174700, Gohir.A03G130400, Gohir.D02G154100, Gohir.D06G100200, Gohir.D01G189900, Gohir.D10G153300, Gohir.D08G233100, Gohir.D07G232400, Gohir.D13G189300, Gohir.A11G299000, Gohir.A08G216100, Gohir.A10G113800, Gohir.A07G028100, Gohir.D12G154300, Gohir.A03G143900,
Gohir.A13G181500, Gohir.D05G057100, Gohir.A13G169200, Gohir.D02G144600

Growth pause state regulator (8):
Gohir.A01G078000, Gohir.A04G018700, Gohir.A12G157450, Gohir.A13G139000, Gohir.D01G065100, Gohir.D03G108700, Gohir.D05G367300, Gohir.D13G143800

Cortical (25):
Gohir.A05G021100 Gohir.A10G067800 Gohir.D02G162800 Gohir.A06G044900 Gohir.D06G136000 Gohir.D07G003900 Gohir.D09G073800 Gohir.D05G022500 Gohir.A02G011100 Gohir.D10G107200 Gohir.D05G237500 Gohir.A06G125600 Gohir.A03G140000 Gohir.A10G031200 Gohir.D10G032000 Gohir.D10G126800 Gohir.A05G235200 Gohir.A07G003500 Gohir.D06G045400 Gohir.A10G052200 Gohir.A09G074100 Gohir.D10G053800 Gohir.D02G011900 Gohir.D04G160200 Gohir.A10G140000

MapMan bin: Cytoskeleton organisation > microtubular network > microtubule dynamics
Identifier: 20.1.5
Parent bin: Cytoskeleton organisation > microtubular network
Child terms with annotated genes: Cytoskeleton organisation > microtubular network > microtubule dynamics > microtubule (MT) plus-end-tracking (21); Cytoskeleton organisation > microtubular network > microtubule dynamics > microtubule-stabilizing factor (WDL) (29); Cytoskeleton organisation > microtubular network > microtubule dynamics > microtubule growth pause state regulator (SPR2) (8); Cytoskeleton organisation > microtubular network > microtubule dynamics > cortical microtubule organisation (25)
